L-methionine biosynthesis via salvage pathway in Phytohabitans suffuscus

Class: Amino-acid biosynthesis. Proteins placed by automatic annotation (unreviewed entries).

Sub-pathway: L-methionine from S-methyl-5-thio-alpha-D-ribose 1-phosphate
Step 1 of 6: S-methyl-5-thioribose-1-phosphate isomerase (EC 5.3.1.23). Genes: mtnA (Psuf_000630, A0A6F8Y9L6)
  5-(methylsulfanyl)-alpha-D-ribose 1-phosphate = 5-(methylsulfanyl)-D-ribulose 1-phosphate [RHEA:19989]
